Carbohydrate-active enzymes of one genome, by CAZy family (locus or protein name [GenBank protein]).
Glycoside Hydrolases (GH) in 77 proteins; GlycosylTransferases (GT) in 50 proteins; Polysaccharide Lyases (PL) in 1 proteins; Carbohydrate Esterases (CE) in 6 proteins; Carbohydrate-Binding Modules (CBM) in 11 proteins

GH1
  C2U52_13740 [AUV07262.1]
  C2U52_14645 [AUV07428.1]
  C2U52_18060 [AUV08024.1]
  C2U52_08500 [AUV06309.1]
  C2U52_28110 [AUV09847.1]
  C2U52_28245 [AUV09873.1]
  C2U52_14045 [AUV07320.1]
  C2U52_28250 [AUV09874.1]
GH2
  C2U52_24515 [AUV09200.1]
  C2U52_16870 (LacZ) [AUV07811.1]
  C2U52_30560 (LacZ) [AUV10277.1]
  C2U52_22345 (LacZ) [AUV08799.1]
GH3
  C2U52_18095 [AUV08031.1]
  C2U52_20025 [AUV10575.1]
GH4
  C2U52_08400 [AUV06290.1]
  C2U52_15895 [AUV07645.1]
  C2U52_20750 [AUV08512.1]
GH8
  C2U52_13910 [AUV07294.1]
  C2U52_09425 [AUV06476.1]
  C2U52_09385 [AUV06468.1]
GH13
  C2U52_04465 (TreC) [AUV05588.1]
  C2U52_22805 (TreY) [AUV08886.1]
  C2U52_09145 [AUV06427.1]
  C2U52_19530 [AUV08289.1]
GH15
  C2U52_17990 [AUV08010.1]
GH19
  C2U52_04095 [AUV05519.1]
  C2U52_14985 [AUV07487.1]
  C2U52_06210 [AUV05912.1]
GH23
  C2U52_15740 [AUV07617.1]
  C2U52_13415 [AUV07205.1]
  C2U52_03510 [AUV05419.1]
  C2U52_27015 [AUV10661.1]
  C2U52_25760 [AUV10642.1]
GH23+CBM50+CBM50
  C2U52_02335 [AUV05204.1]
GH24
  C2U52_26205 [AUV09496.1]
  C2U52_20440 [AUV08454.1]
  C2U52_27120 [AUV09663.1]
  C2U52_12050 [AUV06969.1]
  C2U52_15505 [AUV07576.1]
  C2U52_17015 [AUV07834.1]
GH28
  C2U52_08810 [AUV06366.1]
GH31
  C2U52_20265 [AUV08423.1]
  C2U52_28080 [AUV09841.1]
GH32
  C2U52_12600 [AUV07066.1]
GH33
  C2U52_22480 [AUV08826.1]
GH37
  C2U52_25745 (TreA) [AUV09415.1]
  C2U52_09505 (TreF) [AUV06490.1]
GH42
  C2U52_21775 [AUV08697.1]
GH43
  C2U52_02820 [AUV05288.1]
GH43+CBM91
  C2U52_07840 [AUV06191.1]
  C2U52_14535 [AUV07406.1]
GH53
  C2U52_21770 [AUV08696.1]
GH73
  C2U52_19885 (FlgJ) [AUV08352.1]
GH77
  C2U52_10130 [AUV06609.1]
GH78
  C2U52_23295 [AUV08980.1]
GH88
  C2U52_24485 [AUV09194.1]
  C2U52_07810 [AUV06185.1]
GH102
  C2U52_14195 [AUV07345.1]
GH103
  C2U52_14725 [AUV07444.1]
GH105
  C2U52_26490 [AUV09550.1]
GH127
  C2U52_09055 [AUV06410.1]
GH186
  C2U52_19720 (MdoG) [AUV08320.1]
  C2U52_23590 (MdoD) [AUV09037.1]
GHnc
  C2U52_00415 [AUV04845.1]
  C2U52_13015 [AUV07133.1]
  C2U52_00990 [AUV05087.1]
  C2U52_09155 [AUV06428.1]
  C2U52_05660 [AUV05808.1]
  C2U52_12980 [AUV07129.1]
  C2U52_05690 [AUV05813.1]
  C2U52_19975 [AUV08369.1]
GT2
  C2U52_19725 [AUV08321.1]
  C2U52_25445 [AUV09366.1]
  C2U52_24625 [AUV09218.1]
  C2U52_18325 (WcaA) [AUV08074.1]
  C2U52_18440 [AUV08096.1]
  C2U52_09415 (BcsA) [AUV06474.1]
  C2U52_08885 [AUV06379.1]
  C2U52_08950 [AUV06391.1]
  C2U52_09350 (BcsA) [AUV06462.1]
  C2U52_21975 [AUV08734.1]
  C2U52_13940 (BcsA) [AUV07300.1]
  C2U52_18345 (WcaE) [AUV08078.1]
  C2U52_08875 [AUV06377.1]
  C2U52_18510 [AUV08105.1]
  C2U52_29965 [AUV10173.1]
GT2+GT2
  C2U52_18460 [AUV08099.1]
GT4
  C2U52_08910 [AUV06383.1]
  C2U52_18370 (WcaI) [AUV08083.1]
  C2U52_08895 [AUV06380.1]
  C2U52_08890 [AUV10468.1]
  C2U52_18335 (WcaC) [AUV08076.1]
  C2U52_18405 (WcaL) [AUV08089.1]
GT5
  C2U52_10080 [AUV06599.1]
GT8
  C2U52_31170 [AUV10391.1]
GT9
  C2U52_08920 [AUV06385.1]
  C2U52_03800 [AUV05472.1]
  C2U52_08930 [AUV06387.1]
  C2U52_08900 (RfaQ) [AUV06381.1]
  C2U52_08925 [AUV06386.1]
GT19
  C2U52_02495 [AUV05228.1]
GT20
  C2U52_26620 [AUV09574.1]
GT26
  C2U52_07170 [AUV06074.1]
GT28
  C2U52_02920 (MurG) [AUV05308.1]
GT30
  C2U52_08880 [AUV06378.1]
GT35
  C2U52_10125 [AUV06608.1]
  C2U52_10085 [AUV06600.1]
GT41
  C2U52_19555 [AUV08294.1]
GT51
  C2U52_15910 [AUV07648.1]
  C2U52_11240 [AUV06817.1]
  C2U52_02650 (MrcB) [AUV05256.1]
  C2U52_10225 [AUV06628.1]
GT56
  C2U52_07180 [AUV06076.1]
GT83
  C2U52_29980 [AUV10176.1]
GT107+GT107
  C2U52_12200 [AUV10486.1]
GT119
  C2U52_02925 [AUV05309.1]
  C2U52_28970 [AUV09992.1]
GT120
  C2U52_07175 [AUV06075.1]
GT121
  C2U52_08915 [AUV06384.1]
GTnc
  C2U52_12170 [AUV06990.1]
  C2U52_17035 [AUV07838.1]
PL5
  C2U52_23165 [AUV08955.1]
CE4
  C2U52_02145 [AUV05175.1]
CE4+GH153
  C2U52_24630 (PgaB) [AUV09219.1]
CE8
  C2U52_28420 [AUV09906.1]
CE9
  C2U52_07505 (NagA) [AUV06130.1]
  C2U52_28800 [AUV09967.1]
CE11
  C2U52_02890 (LpxC) [AUV05302.1]
CBM34+GH13
  C2U52_30885 [AUV10338.1]
CBM48+GH13
  C2U52_10070 [AUV06597.1]
  C2U52_22810 (TreZ) [AUV08887.1]
  C2U52_10065 [AUV06596.1]
  C2U52_22800 (GlgX) [AUV08885.1]
CBM50
  C2U52_13830 [AUV07279.1]
  C2U52_14440 [AUV07391.1]
  C2U52_26140 [AUV09484.1]

Together, these records describe Enterobacteriaceae bacterium ENNIH2.